L-serine biosynthesis in Solidesulfovibrio fructosivorans JJ]

Class: Amino-acid biosynthesis. Proteins placed by automatic annotation (unreviewed entries).

Sub-pathway: L-serine from 3-phospho-D-glycerate
Step 3 of 3: phosphoserine phosphatase (EC 3.1.3.3). Genes: DesfrDRAFT_1327 (E1JUM8)
  O-phospho-L-serine + H2O = L-serine + phosphate [RHEA:21208]
  O-phospho-D-serine + H2O = D-serine + phosphate [RHEA:24873]
